Arginine and proline metabolism in Ammonifex degensii KC4
Subsystem of EMBL GEMs Ammonifex degensii KC4, a genome-scale metabolic model of Ammonifex degensii KC4. It holds 26 reactions and 24 genes.
The model file names no subsystems; reactions are grouped by the subsystem or pathway that their identifiers have in BiGG, VMH, KEGG or MetaCyc, so a group may be only a fragment of its pathway.

1. Acetylornithine deacetylase, EC 3.5.1.16
   N2-Acetyl-L-ornithine + H2O → Acetate + Ornithine  (cytosol)
   Genes: WP_015739641.1

2. Ornithine carbamoyltransferase, EC 2.1.3.3
   Carbamoyl phosphate + Ornithine ⇌ L-Citrulline + H+ + Phosphate  (cytosol)
   Genes: WP_015739792.1

3. Argininosuccinate synthase, EC 6.3.4.5
   L-Aspartate + ATP + L-Citrulline → AMP + N(omega)-(L-Arginino)succinate + H+ + Diphosphate  (cytosol)
   Genes: WP_015739791.1

4. Argininosuccinate lyase, EC 4.3.2.1
   N(omega)-(L-Arginino)succinate ⇌ L-Arginine + Fumarate  (cytosol)
   Genes: WP_015739790.1

5. Arginine decarboxylase, EC 4.1.1.19
   L-Arginine + H+ → Agmatine + CO2  (cytosol)
   Genes: WP_015738254.1 or WP_015740074.1

6. Agmatinase, EC 3.5.3.11
   Agmatine + H2O → Putrescine + Urea  (cytosol)
   Genes: WP_015738256.1

7. Putrescine Transaminase, EC 2.6.1.82
   2-Oxoglutarate + Putrescine → 4-Aminobutanal + L-Glutamate  (cytosol)
   Genes: WP_015739397.1

8. Aminobutyraldehyde dehydrogenase, EC 1.2.1.3
   4-Aminobutanal + H2O + Nicotinamide adenine dinucleotide → 4-Aminobutanoate + 2 H+ + Nicotinamide adenine dinucleotide - reduced  (cytosol)

9. 4-aminobutyrate transaminase, EC 2.6.1.19
   4-Aminobutanoate + 2-Oxoglutarate → L-Glutamate + Succinic semialdehyde  (cytosol)
   Genes: WP_015739240.1

10. N-acetylglutamate synthase, EC 2.3.1.1
   Acetyl-CoA + L-Glutamate → N-Acetyl-L-glutamate + Coenzyme A + H+  (cytosol)
   Genes: WP_015738199.1 or WP_015739795.1

11. Acetylglutamate kinase, EC 2.7.2.8
   N-Acetyl-L-glutamate + ATP → N-Acetyl-L-glutamyl 5-phosphate + ADP  (cytosol)
   Genes: WP_041459212.1

12. N-acetyl-g-glutamyl-phosphate reductase, EC 1.2.1.38
   N-Acetyl-L-glutamate 5-semialdehyde + Nicotinamide adenine dinucleotide phosphate + Phosphate ⇌ N-Acetyl-L-glutamyl 5-phosphate + H+ + Nicotinamide adenine dinucleotide phosphate - reduced  (cytosol)
   Genes: WP_015739796.1

13. Acetylornithine transaminase, EC 2.6.1.11
   N2-Acetyl-L-ornithine + 2-Oxoglutarate ⇌ N-Acetyl-L-glutamate 5-semialdehyde + L-Glutamate  (cytosol)
   Genes: WP_049757208.1

14. Glutamate 5-kinase, EC 2.7.2.11
   ATP + L-Glutamate → ADP + L-Glutamate 5-phosphate  (cytosol)
   Genes: WP_015738236.1

15. Glutamate-5-semialdehyde dehydrogenase, EC 1.2.1.41
   L-Glutamate 5-phosphate + H+ + Nicotinamide adenine dinucleotide phosphate - reduced → L-Glutamate 5-semialdehyde + Nicotinamide adenine dinucleotide phosphate + Phosphate  (cytosol)
   Genes: WP_015738238.1

16. L-glutamate 5-semialdehyde dehydratase (spontaneous)
   L-Glutamate 5-semialdehyde → 1-Pyrroline-5-carboxylate + H+ + H2O  (cytosol)
   Genes: none (spontaneous)

17. Pyrroline-5-carboxylate reductase, EC 1.5.1.2
   1-Pyrroline-5-carboxylate + 2 H+ + Nicotinamide adenine dinucleotide phosphate - reduced → Nicotinamide adenine dinucleotide phosphate + L-Proline  (cytosol)
   Genes: WP_015739027.1

18. Pyrroline-5-carboxylate reductase(nadh), EC 1.5.99.8
   1-Pyrroline-5-carboxylate + 2 H+ + Nicotinamide adenine dinucleotide - reduced → Nicotinamide adenine dinucleotide + L-Proline  (cytosol)
   Genes: WP_015739027.1

19. Spermidine synthase, EC 2.5.1.16
   S-Adenosylmethioninamine + Putrescine → 5-Methylthioadenosine + H+ + Spermidine  (cytosol)
   Genes: WP_015738255.1 or WP_015739837.1

20. 5  methylthioadenosine phosphorylase, EC 2.4.2.28
   5-Methylthioadenosine + Phosphate → Adenine + 5-Methylthio-5-deoxy-D-ribose 1-phosphate  (cytosol)
   Genes: WP_015738975.1

21. 5-methylthioribose-1-phosphate isomerase, EC 5.3.1.23
   5-Methylthio-5-deoxy-D-ribose 1-phosphate ⇌ 5-Methylthio-5-deoxy-D-ribulose 1-phosphate  (cytosol)
   Genes: WP_015738976.1

22. 5-Methylthio-5-deoxy-D-ribulose 1-phosphate dehydratase, EC 4.2.1.109
   5-Methylthio-5-deoxy-D-ribulose 1-phosphate → H2O + 2,3-diketo-5-methylthio-1-phosphopentane  (cytosol)

23. 2,3-diketo-5-methylthio-1-phosphopentane degradation reaction
   3 H2O + 2 Nicotinamide adenine dinucleotide + 2,3-diketo-5-methylthio-1-phosphopentane → Formate + 4 H+ + 2 Nicotinamide adenine dinucleotide - reduced + Phosphate + 2-keto-4-methylthiobutyrate  (cytosol)

24. Ornithine transaminase, EC 2.6.1.13
   2-Oxoglutarate + Ornithine → L-Glutamate + L-Glutamate 5-semialdehyde  (cytosol)
   Genes: WP_015739397.1

25. Adenosylmethionine decarboxylase, EC 4.1.1.50
   S-Adenosyl-L-methionine + H+ → S-Adenosylmethioninamine + CO2  (cytosol)
   Genes: WP_015739429.1

26. Carbamoyl-phosphate synthase (glutamine-hydrolysing), EC 6.3.5.5
   2 ATP + L-Glutamine + H2O + Bicarbonate → 2 ADP + Carbamoyl phosphate + L-Glutamate + 2 H+ + Phosphate  (cytosol)
   Genes: WP_015738404.1 and WP_015738405.1

Genes: WP_015739240.1, WP_041459212.1, WP_015738199.1, WP_015739795.1, WP_015739641.1, WP_049757208.1, WP_015739429.1, WP_015738256.1, WP_015739796.1, WP_015738254.1, WP_015740074.1, WP_015739790.1, WP_015739791.1, WP_015738404.1, WP_015738405.1, WP_015738238.1, WP_015738236.1, WP_015738975.1, WP_015738976.1, WP_015739792.1, WP_015739397.1, WP_015739027.1, WP_015738255.1, WP_015739837.1